Organism: Sinobaca qinghaiensis. Proteins placed by automatic annotation (unreviewed entries).

Sub-pathway: heme O from protoheme
Step 1 of 1: heme o synthase (EC 2.5.1.141). Genes: ctaB (ATL39_0637, A0A419V8T8)
  heme b + (2E,6E)-farnesyl diphosphate + H2O = Fe(II)-heme o + diphosphate [RHEA:28070]

Pathway: heme O biosynthesis (porphyrin-containing compound metabolism) in Sinobaca qinghaiensis.
